25 > 4 > 4 > 13 > 2
Solanum tuberosum, MapMan bin assignment (Mercator4 v7, UniTato)

Identifier: 25.4.4.13.2
Parent bin: 25 > 4 > 4 > 13

Genes assigned to this bin (3):
- Soltu.DM.02G028050
- Soltu.DM.04G033000
- Soltu.DM.04G033010
